Organism: Lotus japonicus
Source: MapMan bin assignment (MapMan store resource 543)

Genes assigned to this bin (3):
- lotjagi3g1v0015100
- lotjagi3g1v0361800
- lotjagi4g1v0375000

MapMan bin: Secondary metabolism > phenolics > p-coumaroyl-CoA biosynthesis > phenylalanine ammonia lyase activity > substrate(PAL) adaptor of regulatory SCF ubiquitin ligase (KFB-PAL)
Identifier: 9.2.1.1.2
Parent bin: Secondary metabolism > phenolics > p-coumaroyl-CoA biosynthesis > phenylalanine ammonia lyase activity
